Protein biosynthesis > organelle machinery > mitochondrial ribosome biogenesis > large ribosomal subunit proteome
Glycine max, MapMan bin assignment (MapMan store resource 533)

Identifier: 17.6.1.2
Parent bin: Protein biosynthesis > organelle machinery > mitochondrial ribosome biogenesis
Child terms with annotated genes: Protein biosynthesis > organelle machinery > mitochondrial ribosome biogenesis > large ribosomal subunit proteome > component uL1m (2); Protein biosynthesis > organelle machinery > mitochondrial ribosome biogenesis > large ribosomal subunit proteome > component bL12m (6); Protein biosynthesis > organelle machinery > mitochondrial ribosome biogenesis > large ribosomal subunit proteome > component uL13m (3); Protein biosynthesis > organelle machinery > mitochondrial ribosome biogenesis > large ribosomal subunit proteome > component uL14m (2); Protein biosynthesis > organelle machinery > mitochondrial ribosome biogenesis > large ribosomal subunit proteome > component uL15m (3); Protein biosynthesis > organelle machinery > mitochondrial ribosome biogenesis > large ribosomal subunit proteome > component uL16m (1); Protein biosynthesis > organelle machinery > mitochondrial ribosome biogenesis > large ribosomal subunit proteome > component uL17m (2); Protein biosynthesis > organelle machinery > mitochondrial ribosome biogenesis > large ribosomal subunit proteome > component uL18m (2); Protein biosynthesis > organelle machinery > mitochondrial ribosome biogenesis > large ribosomal subunit proteome > component bL19m (2); Protein biosynthesis > organelle machinery > mitochondrial ribosome biogenesis > large ribosomal subunit proteome > component bL20m (1); Protein biosynthesis > organelle machinery > mitochondrial ribosome biogenesis > large ribosomal subunit proteome > component bL21m (2); Protein biosynthesis > organelle machinery > mitochondrial ribosome biogenesis > large ribosomal subunit proteome > component uL2m (4); Protein biosynthesis > organelle machinery > mitochondrial ribosome biogenesis > large ribosomal subunit proteome > component bL22m (2); Protein biosynthesis > organelle machinery > mitochondrial ribosome biogenesis > large ribosomal subunit proteome > component uL23m (3); Protein biosynthesis > organelle machinery > mitochondrial ribosome biogenesis > large ribosomal subunit proteome > component uL24m (4); Protein biosynthesis > organelle machinery > mitochondrial ribosome biogenesis > large ribosomal subunit proteome > component bL25m (4); Protein biosynthesis > organelle machinery > mitochondrial ribosome biogenesis > large ribosomal subunit proteome > component bL27m (2); Protein biosynthesis > organelle machinery > mitochondrial ribosome biogenesis > large ribosomal subunit proteome > component bL28m (2); Protein biosynthesis > organelle machinery > mitochondrial ribosome biogenesis > large ribosomal subunit proteome > component uL29m (2); Protein biosynthesis > organelle machinery > mitochondrial ribosome biogenesis > large ribosomal subunit proteome > component uL30m (2); Protein biosynthesis > organelle machinery > mitochondrial ribosome biogenesis > large ribosomal subunit proteome > component bL31m (6); Protein biosynthesis > organelle machinery > mitochondrial ribosome biogenesis > large ribosomal subunit proteome > component bL33m (3); Protein biosynthesis > organelle machinery > mitochondrial ribosome biogenesis > large ribosomal subunit proteome > component uL3m (2); Protein biosynthesis > organelle machinery > mitochondrial ribosome biogenesis > large ribosomal subunit proteome > component bL36m (2); Protein biosynthesis > organelle machinery > mitochondrial ribosome biogenesis > large ribosomal subunit proteome > component mL40 (2); Protein biosynthesis > organelle machinery > mitochondrial ribosome biogenesis > large ribosomal subunit proteome > component mL41 (2); Protein biosynthesis > organelle machinery > mitochondrial ribosome biogenesis > large ribosomal subunit proteome > component mL43 (3); Protein biosynthesis > organelle machinery > mitochondrial ribosome biogenesis > large ribosomal subunit proteome > component mL46 (3); Protein biosynthesis > organelle machinery > mitochondrial ribosome biogenesis > large ribosomal subunit proteome > component mL53 (2); Protein biosynthesis > organelle machinery > mitochondrial ribosome biogenesis > large ribosomal subunit proteome > component mL54 (2); Protein biosynthesis > organelle machinery > mitochondrial ribosome biogenesis > large ribosomal subunit proteome > component mL101 (1); Protein biosynthesis > organelle machinery > mitochondrial ribosome biogenesis > large ribosomal subunit proteome > component mL102 (2); Protein biosynthesis > organelle machinery > mitochondrial ribosome biogenesis > large ribosomal subunit proteome > component uL4m (2); Protein biosynthesis > organelle machinery > mitochondrial ribosome biogenesis > large ribosomal subunit proteome > component mL104 (3); Protein biosynthesis > organelle machinery > mitochondrial ribosome biogenesis > large ribosomal subunit proteome > component mL105 (3); Protein biosynthesis > organelle machinery > mitochondrial ribosome biogenesis > large ribosomal subunit proteome > component uL5m (2); Protein biosynthesis > organelle machinery > mitochondrial ribosome biogenesis > large ribosomal subunit proteome > component uL6m (3); Protein biosynthesis > organelle machinery > mitochondrial ribosome biogenesis > large ribosomal subunit proteome > component bL9m (3); Protein biosynthesis > organelle machinery > mitochondrial ribosome biogenesis > large ribosomal subunit proteome > component uL10m or uL10c (2); Protein biosynthesis > organelle machinery > mitochondrial ribosome biogenesis > large ribosomal subunit proteome > component uL11m (2)

Protein biosynthesis > organelle machinery > mitochondrial ribosome biogenesis > large ribosomal subunit proteome > component uL1m (2):
LOC100809322, LOC100802973

Protein biosynthesis > organelle machinery > mitochondrial ribosome biogenesis > large ribosomal subunit proteome > component bL12m (6):
LOC100819312, LOC100816926, LOC100805664, LOC100794355, LOC100306392, LOC100790626

Protein biosynthesis > organelle machinery > mitochondrial ribosome biogenesis > large ribosomal subunit proteome > component uL13m (3):
- LOC100499790 (uncharacterized LOC100499790)
- LOC100799712 (50S ribosomal protein L13-like)
- LOC100806854 (50S ribosomal protein L13)

Protein biosynthesis > organelle machinery > mitochondrial ribosome biogenesis > large ribosomal subunit proteome > component uL14m (2):
- LOC100527495 (uncharacterized LOC100527495)
- LOC100818301 (50S ribosomal protein HLP, mitochondrial)

Protein biosynthesis > organelle machinery > mitochondrial ribosome biogenesis > large ribosomal subunit proteome > component uL15m (3):
- LOC100792247 (50S ribosomal protein L15)
- LOC100809931 (50S ribosomal protein L15)
- LOC102667246 (54S ribosomal protein L10, mitochondrial)

Protein biosynthesis > organelle machinery > mitochondrial ribosome biogenesis > large ribosomal subunit proteome > component uL16m (1):
- afr34323.1

Protein biosynthesis > organelle machinery > mitochondrial ribosome biogenesis > large ribosomal subunit proteome > component uL17m (2):
LOC100305861, LOC100785280

Protein biosynthesis > organelle machinery > mitochondrial ribosome biogenesis > large ribosomal subunit proteome > component uL18m (2):
LOC100526952, LOC100775333

Protein biosynthesis > organelle machinery > mitochondrial ribosome biogenesis > large ribosomal subunit proteome > component bL19m (2):
LOC100778384, LOC100817304

Protein biosynthesis > organelle machinery > mitochondrial ribosome biogenesis > large ribosomal subunit proteome > component bL20m (1):
- LOC100527387 (ribosomal protein L20)

Protein biosynthesis > organelle machinery > mitochondrial ribosome biogenesis > large ribosomal subunit proteome > component bL21m (2):
- LOC100781947 (50S ribosomal protein L21, mitochondrial)
- LOC100780480 (50S ribosomal protein L21, mitochondrial)

Protein biosynthesis > organelle machinery > mitochondrial ribosome biogenesis > large ribosomal subunit proteome > component uL2m (4):
glyma.07g149000, LOC100527286, LOC100813518, LOC100792418

Protein biosynthesis > organelle machinery > mitochondrial ribosome biogenesis > large ribosomal subunit proteome > component bL22m (2):
LOC100793854, LOC100789663

Protein biosynthesis > organelle machinery > mitochondrial ribosome biogenesis > large ribosomal subunit proteome > component uL23m (3):
LOC100786080, LOC100799927, LOC100800404

Protein biosynthesis > organelle machinery > mitochondrial ribosome biogenesis > large ribosomal subunit proteome > component uL24m (4):
glyma.18g116100, LOC100305917, LOC100499816, LOC100789294

Protein biosynthesis > organelle machinery > mitochondrial ribosome biogenesis > large ribosomal subunit proteome > component bL25m (4):
LOC100809143 LOC100779285 LOC100802599 glyma.17g178000

Protein biosynthesis > organelle machinery > mitochondrial ribosome biogenesis > large ribosomal subunit proteome > component bL27m (2):
- LOC100782419 (50S ribosomal protein L27-like)
- LOC100817864 (50S ribosomal protein L27)

Protein biosynthesis > organelle machinery > mitochondrial ribosome biogenesis > large ribosomal subunit proteome > component bL28m (2):
glyma.u020500, LOC102663308

Protein biosynthesis > organelle machinery > mitochondrial ribosome biogenesis > large ribosomal subunit proteome > component uL29m (2):
LOC100500208, LOC100812176

Protein biosynthesis > organelle machinery > mitochondrial ribosome biogenesis > large ribosomal subunit proteome > component uL30m (2):
LOC100819606, LOC100306695

Protein biosynthesis > organelle machinery > mitochondrial ribosome biogenesis > large ribosomal subunit proteome > component bL31m (6):
glyma.11g211600, glyma.18g300000, LOC100804262, LOC100810728, LOC102667101, LOC112998158

Protein biosynthesis > organelle machinery > mitochondrial ribosome biogenesis > large ribosomal subunit proteome > component bL33m (3):
glyma.13g274200, LOC100778721, LOC100811038

Protein biosynthesis > organelle machinery > mitochondrial ribosome biogenesis > large ribosomal subunit proteome > component uL3m (2):
- LOC100775496 (50S ribosomal protein L3-2, mitochondrial)
- LOC100794289 (50S ribosomal protein L3-2, mitochondrial)

Protein biosynthesis > organelle machinery > mitochondrial ribosome biogenesis > large ribosomal subunit proteome > component bL36m (2):
LOC100306633, LOC100306418

Protein biosynthesis > organelle machinery > mitochondrial ribosome biogenesis > large ribosomal subunit proteome > component mL40 (2):
LOC100776061 LOC100778582

Protein biosynthesis > organelle machinery > mitochondrial ribosome biogenesis > large ribosomal subunit proteome > component mL41 (2):
- LOC100306274 (uncharacterized LOC100306274)
- LOC100790957 (39S ribosomal protein L41-A, mitochondrial-like)

Protein biosynthesis > organelle machinery > mitochondrial ribosome biogenesis > large ribosomal subunit proteome > component mL43 (3):
- LOC100813455 (54S ribosomal protein L51, mitochondrial)
- LOC100778783 (54S ribosomal protein L51, mitochondrial)
- glyma.07g044000

Protein biosynthesis > organelle machinery > mitochondrial ribosome biogenesis > large ribosomal subunit proteome > component mL46 (3):
LOC100787337, LOC100805298, LOC100807270

Protein biosynthesis > organelle machinery > mitochondrial ribosome biogenesis > large ribosomal subunit proteome > component mL53 (2):
LOC100788686, LOC100803292

Protein biosynthesis > organelle machinery > mitochondrial ribosome biogenesis > large ribosomal subunit proteome > component mL54 (2):
- LOC100499962 (putative mitochondrial ribosomal protein L37)
- LOC100527927 (putative mitochondrial ribosomal protein L37)

Protein biosynthesis > organelle machinery > mitochondrial ribosome biogenesis > large ribosomal subunit proteome > component mL101 (1):
- LOC100801616 (pentatricopeptide repeat-containing protein At1g60770)

Protein biosynthesis > organelle machinery > mitochondrial ribosome biogenesis > large ribosomal subunit proteome > component mL102 (2):
LOC100784587, LOC100800532

Protein biosynthesis > organelle machinery > mitochondrial ribosome biogenesis > large ribosomal subunit proteome > component uL4m (2):
- LOC100784680 (50S ribosomal protein L4)
- LOC100804238 (50S ribosomal protein L4-like)

Protein biosynthesis > organelle machinery > mitochondrial ribosome biogenesis > large ribosomal subunit proteome > component mL104 (3):
LOC100782387, LOC100808101, LOC100814450

Protein biosynthesis > organelle machinery > mitochondrial ribosome biogenesis > large ribosomal subunit proteome > component mL105 (3):
- LOC100305569 (uncharacterized LOC100305569)
- LOC100527226 (uncharacterized LOC100527226)
- LOC100527264 (peptidase family M23 protein)

Protein biosynthesis > organelle machinery > mitochondrial ribosome biogenesis > large ribosomal subunit proteome > component uL5m (2):
afr34300.1, glyma.05g091900

Protein biosynthesis > organelle machinery > mitochondrial ribosome biogenesis > large ribosomal subunit proteome > component uL6m (3):
- LOC100780944 (60S ribosomal protein L6, mitochondrial)
- LOC100527168 (60S ribosomal protein L6)
- LOC100811303 (60S ribosomal protein L6, mitochondrial-like)

Protein biosynthesis > organelle machinery > mitochondrial ribosome biogenesis > large ribosomal subunit proteome > component bL9m (3):
LOC100778112 LOC100789248 LOC100796596

Protein biosynthesis > organelle machinery > mitochondrial ribosome biogenesis > large ribosomal subunit proteome > component uL10m or uL10c (2):
glyma.13g155300, LOC100791748

Protein biosynthesis > organelle machinery > mitochondrial ribosome biogenesis > large ribosomal subunit proteome > component uL11m (2):
LOC100795096, LOC100810898
